A KEGG organism pathway
Organism: Hirschia baltica (Prokaryotes > Bacteria > Alphaproteobacteria > Hirschia)
The steps and any description are KEGG's general ones. This genome's genes are matched to them by orthology.

## Reaction sequence 1 (genes listed for only part of it)
(1) GTP => Formamidopyrimidine nucleoside triphosphate. GTP + H2O <=> Formamidopyrimidine nucleoside triphosphate (R00428, EC 3.5.4.16). Catalysed by GTP cyclohydrolase IA: Hbal_2379.
(2) Formamidopyrimidine nucleoside triphosphate => 2,5-Diaminopyrimidine nucleoside triphosphate. Formamidopyrimidine nucleoside triphosphate + H2O <=> 2,5-Diaminopyrimidine nucleoside triphosphate + Formate (R05046, EC 3.5.4.16). Catalysed by GTP cyclohydrolase IA: Hbal_2379.
(3) 2,5-Diaminopyrimidine nucleoside triphosphate <=> 2,5-Diamino-6-(5'-triphosphoryl-3',4'-trihydroxy-2'-oxopentyl)-amino-4-oxopyrimidine (R05048, EC 3.5.4.16). Catalysed by GTP cyclohydrolase IA: Hbal_2379.
(4) 2,5-Diamino-6-(5'-triphosphoryl-3',4'-trihydroxy-2'-oxopentyl)-amino-4-oxopyrimidine => 7,8-Dihydroneopterin 3'-triphosphate. 7,8-Dihydroneopterin 3'-triphosphate + H2O <=> 2,5-Diamino-6-(5'-triphosphoryl-3',4'-trihydroxy-2'-oxopentyl)-amino-4-oxopyrimidine (R04639, EC 3.5.4.16). Catalysed by GTP cyclohydrolase IA: Hbal_2379.
(5) 7,8-Dihydroneopterin 3'-triphosphate => Dihydroneopterin phosphate. Reaction R04638. No gene is listed for this step.
(6) Dihydroneopterin phosphate => 7,8-Dihydroneopterin. Reaction R04621. No gene is listed for this step.
  Alternative to steps 5-6: 7,8-Dihydroneopterin 3'-triphosphate => 7,8-Dihydroneopterin. 7,8-Dihydroneopterin 3'-triphosphate + 3 H2O <=> 7,8-Dihydroneopterin + 3 Orthophosphate (R04620, EC 3.1.3.1). Catalysed by alkaline phosphatase: Hbal_0914; alkaline phosphatase D: Hbal_0960, Hbal_2493.
(7) 7,8-Dihydroneopterin => 6-(Hydroxymethyl)-7,8-dihydropterin. 7,8-Dihydroneopterin <=> Glycolaldehyde + 6-(Hydroxymethyl)-7,8-dihydropterin (R03504, EC 4.1.2.25). Catalysed by 7,8-dihydroneopterin aldolase/epimerase/oxygenase: Hbal_0319.
(8) 6-(Hydroxymethyl)-7,8-dihydropterin => 6-Hydroxymethyl-7,8-dihydropterin diphosphate. Reaction R03503. No gene is listed for this step.
(9) From the product of step 7: 6-(Hydroxymethyl)-7,8-dihydropterin => Dihydropteroate. 6-(Hydroxymethyl)-7,8-dihydropterin + 4-Aminobenzoate <=> Dihydropteroate + H2O (R03066, EC 2.5.1.15). Catalysed by dihydropteroate synthase: Hbal_2403.
(10) From the product of step 8: 6-Hydroxymethyl-7,8-dihydropterin diphosphate => Dihydropteroate. 6-Hydroxymethyl-7,8-dihydropterin diphosphate + 4-Aminobenzoate <=> Diphosphate + Dihydropteroate (R03067, EC 2.5.1.15). Catalysed by dihydropteroate synthase: Hbal_2403.
(11) Dihydropteroate => Dihydrofolate. ATP + Dihydropteroate + L-Glutamate <=> ADP + Orthophosphate + Dihydrofolate (R02237, EC 6.3.2.12, 6.3.2.17). Catalysed by dihydrofolate synthase / folylpolyglutamate synthase: Hbal_2342.
(12) Dihydrofolate <=> Tetrahydrofolate. Tetrahydrofolate + NAD+ <=> Dihydrofolate + NADH + H+ (R00936, EC 1.5.1.3). Catalysed by dihydrofolate reductase: Hbal_0457. Alternatively: Tetrahydrofolate + NADP+ <=> Dihydrofolate + NADPH + H+ (R00939, EC 1.5.1.3). Catalysed by dihydrofolate reductase: Hbal_0457.

## Further reactions
  GTP => 2,5-Diamino-6-(5-phospho-D-ribosylamino)pyrimidin-4(3H)-one. GTP + 4 H2O <=> Formate + 2,5-Diamino-6-(5-phospho-D-ribosylamino)pyrimidin-4(3H)-one + 2 Orthophosphate (R00425, EC 3.5.4.25). Catalysed by 3,4-dihydroxy 2-butanone 4-phosphate synthase / GTP cyclohydrolase II: Hbal_1377.
  GTP => (8S)-3',8-Cyclo-7,8-dihydroguanosine 5'-triphosphate. GTP + S-Adenosyl-L-methionine + Reduced acceptor <=> (8S)-3',8-Cyclo-7,8-dihydroguanosine 5'-triphosphate + 5'-Deoxyadenosine + L-Methionine + Acceptor (R09394, EC 4.1.99.22). Catalysed by GTP 3',8-cyclase: Hbal_1431.
  (8S)-3',8-Cyclo-7,8-dihydroguanosine 5'-triphosphate => Precursor Z. (8S)-3',8-Cyclo-7,8-dihydroguanosine 5'-triphosphate + H2O <=> Precursor Z + Diphosphate (R11372, EC 4.6.1.17). Catalysed by cyclic pyranopterin monophosphate synthase: Hbal_1821.
  7,8-Dihydroneopterin => 7,8-Dihydroxanthopterin. 7,8-Dihydroneopterin + Oxygen <=> 7,8-Dihydroxanthopterin + Formate + Glycolaldehyde (R11037, EC 1.13.11.81). Catalysed by 7,8-dihydroneopterin aldolase/epimerase/oxygenase: Hbal_0319.
  7,8-Dihydroneopterin <=> 7,8-Dihydromonapterin (R11073, EC 5.1.99.8). Catalysed by 7,8-dihydroneopterin aldolase/epimerase/oxygenase: Hbal_0319.
  Dihydrofolate <=> Folate. Dihydrofolate + NAD+ <=> Folate + NADH + H+ (R02235, EC 1.5.1.3). Catalysed by dihydrofolate reductase: Hbal_0457.
  Folate => Tetrahydrofolate. Tetrahydrofolate + 2 NAD+ <=> Folate + 2 NADH + 2 H+ (R00937, EC 1.5.1.3). Catalysed by dihydrofolate reductase: Hbal_0457.
  Tetrahydrofolate <=> THF-L-glutamate. ATP + Tetrahydrofolate + L-Glutamate <=> ADP + Orthophosphate + THF-L-glutamate (R00942, EC 6.3.2.17). Catalysed by dihydrofolate synthase / folylpolyglutamate synthase: Hbal_2342.
  Folate => Tetrahydrofolate. Tetrahydrofolate + 2 NADP+ <=> Folate + 2 NADPH + 2 H+ (R00940, EC 1.5.1.3). Catalysed by dihydrofolate reductase: Hbal_0457.
  Dihydrofolate <=> Folate. Dihydrofolate + NADP+ <=> Folate + NADPH + H+ (R02236, EC 1.5.1.3). Catalysed by dihydrofolate reductase: Hbal_0457.
  Tetrahydrobiopterin => 4a-Hydroxytetrahydrobiopterin. L-Phenylalanine + Tetrahydrobiopterin + Oxygen <=> L-Tyrosine + 4a-Hydroxytetrahydrobiopterin (R07211, EC 1.14.16.1). Catalysed by phenylalanine-4-hydroxylase: Hbal_2665.
  4a-Hydroxytetrahydrobiopterin => Dihydrobiopterin. 4a-Hydroxytetrahydrobiopterin <=> Dihydrobiopterin + H2O (R04734, EC 4.2.1.96). Catalysed by 4a-hydroxytetrahydrobiopterin dehydratase: Hbal_2659.
  7,8-Dihydrobiopterin => Tetrahydrobiopterin. Tetrahydrobiopterin + NADP+ <=> 7,8-Dihydrobiopterin + NADPH + H+ (R11765, EC 1.5.1.3). Catalysed by dihydrofolate reductase: Hbal_0457.
  Chorismate => 4-Amino-4-deoxychorismate. Chorismate + L-Glutamine <=> 4-Amino-4-deoxychorismate + L-Glutamate (R01716, EC 2.6.1.85). Catalysed by para-aminobenzoate synthetase component I: Hbal_0838.
  THF-polyglutamate <=> THF-polyglutamate. ATP + THF-polyglutamate(n) + L-Glutamate <=> ADP + Orthophosphate + THF-polyglutamate(n+1) (R04241, EC 6.3.2.17). Catalysed by dihydrofolate synthase / folylpolyglutamate synthase: Hbal_2342.

## Other genes on the map
  [EC:3.1.3.1]

## Compounds on the reference map, across all species
GTP; Tetrahydrofolate; 5-Phospho-alpha-D-ribose 1-diphosphate; 4-Hydroxybenzoate; Chorismate; Glycolaldehyde; Dihydrobiopterin; Tetrahydrobiopterin; Dihydrofolate; Folate; 4-Aminobenzoate; Sepiapterin; Dihydropteroate; 5,6,7,8-Tetrahydromethanopterin; 6-(Hydroxymethyl)-7,8-dihydropterin; 2,5-Diamino-6-(5-phospho-D-ribosylamino)pyrimidin-4(3H)-one; Pyrimidodiazepine; 7,8-Dihydrobiopterin; THF-polyglutamate; 6-Pyruvoyltetrahydropterin; 6-Lactoyl-5,6,7,8-tetrahydropterin; 6-Hydroxymethyl-7,8-dihydropterin diphosphate; 7,8-Dihydroneopterin; 7,8-Dihydroneopterin 3'-triphosphate; Formamidopyrimidine nucleoside triphosphate; 2,5-Diaminopyrimidine nucleoside triphosphate; Molybdopterin; Dihydroneopterin phosphate; Neopterin; 7,8-Dihydromethanopterin; 2,5-Diamino-6-(5'-triphosphoryl-3',4'-trihydroxy-2'-oxopentyl)-amino-4-oxopyrimidine; Biopterin; THF-L-glutamate; 4-Amino-4-deoxychorismate; 4a-Hydroxytetrahydrobiopterin; 7-Cyano-7-carbaguanine; 7-Aminomethyl-7-carbaguanine; Molybdoenzyme molybdenum cofactor; Precursor Z; Tetrahydrosarcinapterin; Adenylated molybdopterin; Guanylyl molybdenum cofactor; 6-Carboxy-5,6,7,8-tetrahydropterin; 7-Carboxy-7-carbaguanine; L-threo-Tetrahydrobiopterin; 4-(beta-D-Ribofuranosyl)aniline 5'-phosphate; N-[(7,8-Dihydropterin-6-yl)methyl]-4-(beta-D-ribofuranosyl)aniline 5'-phosphate; 7,8-Dihydroneopterin 2'-phosphate; 7,8-Dihydroneopterin 2',3'-cyclic phosphate; 5,6,7,8-Tetrahydromonapterin; 7,8-Dihydromonapterin; 7,8-Dihydroxanthopterin; 7,8-Dihydromonapterin 3'-triphosphate; 4-(beta-D-Ribofuranosyl)phenol 5'-phosphate; (8S)-3',8-Cyclo-7,8-dihydroguanosine 5'-triphosphate; Cytidylyl molybdenum cofactor; Thio-molybdenum cofactor; 6-(1'-Hydroxy-2'-oxopropyl)-tetrahydropterin

Name of this pathway: Folate biosynthesis - Hirschia baltica
KEGG pathway hba00790
Class: Metabolism > Metabolism of cofactors and vitamins

## Modules complete in this genome
  Molybdenum cofactor biosynthesis, GTP => molybdenum cofactor (M00880)

## Related pathways
  Purine metabolism; Benzoate degradation; Phenylalanine, tyrosine and tryptophan biosynthesis; One carbon pool by folate; Methane metabolism
